Pyridoxal phosphate biosynthesis in Mixta gaviniae DSM 22758

Genome GCF_002953195.1 (Gammaproteobacteria); 6 of 8 orthologous groups present.

- PdxB, 4-phosphoerythronate dehydrogenase (COG1052; EC 1.1.1.290): C2E15_RS00255 (WP_104955621.1, 310 aa), C2E15_RS00295 (WP_104955629.1, 324 aa), C2E15_RS10860 (WP_104957378.1, 331 aa), C2E15_RS18215 (WP_104958621.1, 314 aa)
  4-phospho-D-erythronate + NAD(+) = (R)-3-hydroxy-2-oxo-4-phosphooxybutanoate + NADH + H(+)
- dxs, Deoxyxylulose-5-phosphate synthase (COG1154; EC 2.2.1.7): C2E15_RS05800 (WP_104956528.1, 621 aa)
  D-glyceraldehyde 3-phosphate + pyruvate + H(+) = 1-deoxy-D-xylulose 5-phosphate + CO2
- pdxA, 4-hydroxy-L-threonine phosphate dehydrogenase PdxA (COG1995; EC 1.1.1.262): C2E15_RS04165 (WP_104956248.1, 329 aa)
  4-(phosphooxy)-L-threonine + NAD(+) = 3-amino-2-oxopropyl phosphate + CO2 + NADH
- pdxJ, Pyridoxine 5'-phosphate synthase PdxJ (COG0854; EC 2.6.99.2): C2E15_RS16075 (WP_104958262.1, 243 aa)
  3-amino-2-oxopropyl phosphate + 1-deoxy-D-xylulose 5-phosphate = pyridoxine 5'-phosphate + phosphate + 2 H2O + H(+)
- pdxK, Pyridoxal/pyridoxine/pyridoxamine kinase (COG2240; EC 2.7.1.35): C2E15_RS09965 (WP_104957227.1, 286 aa)
  pyridoxal + ATP = pyridoxal 5'-phosphate + ADP + H(+)
- pdxH, Pyridoxine/pyridoxamine 5'-phosphate oxidase (COG0259; EC 1.4.3.5): C2E15_RS09955 (WP_104957225.1, 218 aa)
  (1) pyridoxamine 5'-phosphate + O2 + H2O = pyridoxal 5'-phosphate + H2O2 + NH4(+). (2) pyridoxine 5'-phosphate + O2 = pyridoxal 5'-phosphate + H2O2
Not found in this genome: SNZ1 (COG0214), SNZ2 (COG0311)
